L-phenylalanine biosynthesis in Cellulomonas gilvus ATCC 13127

Class: Amino-acid biosynthesis. Proteins placed by automatic annotation (unreviewed entries).

Sub-pathway: phenylpyruvate from prephenate
Step 1 of 1: prephenate dehydratase (EC 4.2.1.51). Genes: pheA (Celgi_0175, F8A3D9)
  prephenate + H(+) = 3-phenylpyruvate + CO2 + H2O [RHEA:21648]
